RNA processing > RNA surveillance > exosome complex > EXO9 core complex > component CSL4
Fragaria vesca, MapMan bin assignment (PLAZA 5.0)

Identifier: 16.4.1.1.8
Parent bin: RNA processing > RNA surveillance > exosome complex > EXO9 core complex

Genes assigned to this bin (1):
- FvH4_6g01510
